Polypeptide chain elongation in Maribellus luteus

Class: Protein biosynthesis. Proteins placed by automatic annotation (unreviewed entries).

Other members. Genes: efp (D1614_09830, A0A399T1Z8)
